# Starch and sucrose metabolism - Polynucleobacter sp. SHI2
KEGG pathway poly00500
Organism: Polynucleobacter sp. SHI2 (Prokaryotes > Bacteria > Betaproteobacteria > Polynucleobacter)
The steps and any description are KEGG's general ones. This genome's genes are matched to them by orthology.
Class: Metabolism > Carbohydrate metabolism

## Reactions
- D-Glucose 1-phosphate => UDP-glucose. UTP + D-Glucose 1-phosphate <=> Diphosphate + UDP-glucose (R00289, EC 2.7.7.9). Catalysed by UTP--glucose-1-phosphate uridylyltransferase: PSHI2_19840.
- D-Glucose 1-phosphate <=> D-Glucose 6-phosphate (R08639, EC 5.4.2.2). Catalysed by phosphomannomutase / phosphoglucomutase: pgm (PSHI2_17150).
- D-Glucose 6-phosphate <=> D-Fructose 6-phosphate (R00771, EC 5.3.1.9). Catalysed by glucose-6-phosphate isomerase: pgi (PSHI2_17140).
